UDP-alpha-D-xylose biosynthesis in Glomus cerebriforme

Class: Nucleotide-sugar biosynthesis. Proteins placed by automatic annotation (unreviewed entries).

Sub-pathway: UDP-alpha-D-xylose from UDP-alpha-D-glucuronate
Step 1 of 1: UDP-glucuronate decarboxylase (EC 4.1.1.35). Genes: C1645_796390 (A0A397TFT7)
  UDP-alpha-D-glucuronate + H(+) = UDP-alpha-D-xylose + CO2 [RHEA:23916]
